MapMan bin: Solute transport > carrier-mediated transport > DMT superfamily > solute transporter (NIPA)
Species: Glycine max
Database: MapMan bin assignment (PLAZA 5.0)
Identifier: 24.2.1.4
Parent bin: Solute transport > carrier-mediated transport > DMT superfamily

Genes assigned to this bin (22):
LOC100807502, LOC100804175, LOC100803982, LOC100812264, LOC100820218, LOC100779611, LOC100787833, LOC100808127, LOC100817349, LOC100793445, LOC100785617, LOC100810226, LOC100799756, LOC100778788, LOC100783541, LOC100795670, LOC100786949, Glyma.11G105300, LOC100788141, LOC100803123, LOC113001911, LOC100819228
